AGORA2 Brachybacterium paraconglomeratum LC44: Phenylalanine metabolism
Organism: Brachybacterium paraconglomeratum LC44
12 reactions and 17 genes.

- D-Erythrose 4-phosphate + H2O + Phosphoenolpyruvate -> 2-Dehydro-3-deoxy-D-arabino-heptonate 7-phosphate + phosphate in the cytosol. 3-deoxy-D-arabino-heptulosonate 7-phosphate synthetase (EC 4.1.2.15), encoded by g.23654.CDS.381 and unknown gene and g.23654.CDS.1684.
- 2-Dehydro-3-deoxy-D-arabino-heptonate 7-phosphate -> 3-Dehydroquinate + phosphate in the cytosol. 3-dehydroquinate synthase (EC 4.2.3.4), encoded by g.23654.CDS.1483.
- 3-Dehydroquinate -> 3-Dehydroshikimate + H2O in the cytosol. 3-dehydroquinate dehydratase, irreversible (EC 4.2.1.10), encoded by g.23654.CDS.1445.
- 3-Dehydroshikimate + H+ + NADPH <-> NADP+ + Shikimate in the cytosol. shikimate dehydrogenase (EC 1.1.1.25), encoded by g.23654.CDS.2163.
- ATP + Shikimate -> ADP + H+ + Shikimate 5-phosphate in the cytosol. shikimate kinase (EC 2.7.1.71), encoded by 1064537.3.1582_1.peg.
- Phosphoenolpyruvate + Shikimate 5-phosphate <-> 5-O-(1-Carboxyvinyl)-3-phosphoshikimate + phosphate in the cytosol. 3-phosphoshikimate 1-carboxyvinyltransferase (EC 2.5.1.19), encoded by 1064537.3.510.peg.
- 5-O-(1-Carboxyvinyl)-3-phosphoshikimate -> chorismate + phosphate in the cytosol. chorismate synthase (EC 4.2.3.5), encoded by 1064537.3.1581_9.peg.
- chorismate -> Prephenate in the cytosol. chorismate mutase (EC 5.4.99.5), encoded by 1064537.3.2215_10.peg.
- L-Arogenate + Oxaloacetate <-> L-aspartate + Prephenate in the cytosol. L-arogenate:2-oxoglutarate aminotransferase (EC 2.6.1.57), encoded by 1064537.3.1050_20.peg or 1064537.3.1253_21.peg or 1064537.3.2201_21.peg or 1064537.3.52_21.peg or 1064537.3.971_21.peg.
- H+ + Prephenate -> CO2 + H2O + keto-phenylpyruvate in the cytosol. prephenate dehydratase (EC 4.2.1.51), encoded by 1064537.3.913_13.peg.
- 2-Oxoglutarate + L-phenylalanine <-> L-glutamate + keto-phenylpyruvate in the cytosol. Phenylalanine Transaminase (EC 2.6.1.1, 2.6.1.42, 2.6.1.5, 2.6.1.57, 2.6.1.58, 2.6.1.9), encoded by 1064537.3.1050_20.peg or 1064537.3.1253_21.peg or 1064537.3.2201_21.peg or 1064537.3.52_21.peg or 1064537.3.971_21.peg.
- H+ + L-phenylalanine -> CO2 + 2-phenylethanamine in the cytosol. L-Phenylalanine Carboxy-Lyase (EC 4.1.1.28, 4.1.1.53), encoded by g.23654.CDS.1441 or g.23654.CDS.1930.